2763664.3 (emmamglass/ProbioticsAndWomensHealth): Reactions with no subsystem
Organism: Jutongia hominis
103 reactions and 133 genes.
Gene identifiers with a prefix, such as coo:CCU_17990, appear to be sequence matches in KEGG and can belong to other species.

1. Atp:L-Selenomethione S-Adenosyltransferase (rxn03264_c), EC 2.5.1.6
   Selenomethionine + H2O + ATP ⇌ Se-Adenosylselenomethionine + Phosphate + PPi + H+  (cytosol)
   Genes: coo:CCU_17990

2. UDP-N-acetyl-D-glucosamine:protein-O-beta-N-acetyl-D-glucosaminyl transferase (rxn16520_c), EC 2.4.1.255
   UDP-N-acetylglucosamine + [Protein]-L-serine ⇌ [Protein]-3-O-(N-acetyl-D-glucosaminyl)-L-serine + UDP  (cytosol)
   Genes: aba:Acid345_4728

3. Pled (rxn26310_c), EC 2.7.7.65
   2 GTP ⇌ cdiGMP + 2 PPi + 2 H+  (cytosol)
   Genes: dap:Dacet_1843 or ccon:AFK62_17790 or kst:KSMBR1_1896 or ppsc:EHS13_33865 or metm:MSMTP_1866 or dal:Dalk_2974 or mpy:Mpsy_1340 or led:BBK82_20165 or aab:A4R43_11530 or gtl:EP073_00665 or pcay:FRD00_28285 or dti:Desti_0042 or psuu:Psuf_074940 or mass:CR152_26345 or fsc:FSU_2966 or mbu:Mbur_2108 or aell:AELL_1758 or age:AA314_03052 or cps:CPS_3631 or cale:FDN13_13375 or mev:Metev_1159 or pxv:FXF36_07865 or gba:J421_2715 or erb:A4V01_10965 or llu:AKJ09_09510 or sua:Saut_0844 or nap:C3L23_05350

4. Phosphodiesterase (Misleading) (rxn26073_c), EC 3.1.4.52
   H2O + cdiGMP ⇌ 5'-Phosphoguanylyl(3'->5')guanosine + H+  (cytosol)
   Genes: kna:B0W47_00965 or enf:AKI40_0896 or jeu:BJP62_14205 or kor:AWR26_15100 or cja:CJA_3714 or kna:B0W47_00985 or vas:GT360_09370 or ksc:CD178_02739 or mad:HP15_p187g91 or salh:HMF8227_02526 or sks:FCN78_13890 or amal:I607_15875 or amac:MASE_09290

5. 3'(2'),5'-BISPHOSPHATE-NUCLEOTIDASE-RXN (rxn32810_c), EC 3.1.3.7
   H2O + Adenosine 3-5-bisphosphate → Phosphate + AMP  (cytosol)
   Genes: pdt:Prede_0472 or dal:Dalk_2742 or cle:Clole_1254 or anr:Ana3638_16180 or csr:Cspa_c08560 or acel:acsn021_10470

6. UDP-glucose:ditrans,octacis-undecaprenyl-phosphate glucose phosphotransferase (rxn16485_c), EC 2.7.8.31
   (2Z,6Z,10Z,14Z,18Z,22Z,26Z,30Z,34E,38E)-3,7,11,15,19,23,27,31,35,39,43-undecamethyltetratetraconta-2,6,10,14,18,22,26,30,34,38,42-undecaen-1-yl phosphate + UDP-glucose ⇌ alpha-D-Glucopyranosyl-diphospho-ditrans,octacis-undecaprenol + UMP  (cytosol)
   Genes: psu:Psesu_2996 or pbor:BSF38_00473

7. N-Acetylmuramoyl-Ala amidohydrolase (rxn02875_c), EC 3.5.1.28
   N-Acetylmuramoyl-Ala + H2O ⇌ N-Acetyl-D-muramoate + L-Alanine  (cytosol)
   Genes: acac:EYQ97_11380 or aoe:Clos_2547 or sgy:Sgly_1501 or gmo:NCTC11323_00680 or anr:Ana3638_09515 or cbol:CGC65_22710 or cah:CAETHG_2291 or arf:AR1Y2_2581 or acel:acsn021_09310 or aft:BBF96_02750 or cth:Cthe_0605 or spoa:EQM13_05100 or roc:HF520_02550 or hsd:SD1D_1172 or got:AXE85_03085 or aamy:GFC30_834 or bpro:PMF13cell1_02098

8. Protein biosynthesis (protein_rxn)
   0.25 L-Arginine + 0.5 L-Alanine + 0.5 L-Asparagine + 0.5 L-Aspartate + 0.05 L-Cysteine + 0.25 L-Glutamine + 0.5 L-Glutamate + 0.5 Glycine + 0.05 L-Histidine + 0.5 L-Isoleucine + 0.5 L-Leucine + 0.5 L-Lysine + 0.25 L-Methionine + 0.5 L-Phenylalanine + 0.25 L-Proline + 0.5 L-Serine + 0.5 L-Threonine + 0.05 L-Tryptophan + 0.25 L-Tyrosine + 0.5 L-Valine + H2O + 20 ATP → Protein biosynthesis + 20 ADP + 20 Phosphate  (cytosol)

9. Biomass Reaction (biomass_GmPos)
   0.4 Protein biosynthesis + 0.15 RNA transcription + 0.05 DNA replication + 0.05 Lipid + 0.2 Cell Wall polymer + 0.2 Cofactor Pool + 20 H2O + 20 ATP → Biomass + 20 ADP + 20 Phosphate  (cytosol)

10. (S)-2-Acetolactate pyruvate-lyase (carboxylating) (rxn34626_c), EC 2.2.1.6
   2-Hydroxyethyl-ThPP + Pyruvate ⇌ TPP + (2S)-2-hydroxy-2-methyl-3-oxobutanoate  (cytosol)
   Genes: ccb:Clocel_4174 or anr:Ana3638_14435 or vat:B7L28_06625

11. (S)-2-Aceto-2-hydroxybutanoate pyruvate-lyase (carboxylating) (rxn31792_c), EC 2.2.1.6
   2-Oxobutyrate + 2-Hydroxyethyl-ThPP ⇌ 2-Aceto-2-hydroxybutanoate + TPP  (cytosol)
   Genes: ccb:Clocel_4174 or anr:Ana3638_14435 or vat:B7L28_06625

12. 2-Acetolactate pyruvate-lyase (carboxylating) (rxn33391_c), EC 2.2.1.6
   Pyruvate + 2-Hydroxyethyl-ThPP ⇌ TPP + ALCTT  (cytosol)
   Genes: ccb:Clocel_4174 or anr:Ana3638_14435 or vat:B7L28_06625

13. Os03g0599800 protein (rxn21936_c), EC 5.4.99.30
   UDP-L-arabinofuranose ⇌ UDP-L-arabinose  (cytosol)
   Genes: ehl:EHLA_2956 or bprs:CK3_20310

14. rxn03282 (rxn03282_c), EC 1.1.1.1
   5beta-Cholestane-3alpha,7alpha,26-triol + NAD ⇌ 3alpha,7alpha-Dihydroxy-5beta-cholestan-26-al + NADH + H+  (cytosol)
   Genes: fsu:Fisuc_1458

15. Monocarboxylic acid amide amidohydrolase (rxn06522_c), EC 3.5.1.4
   Monocarboxylic acid amide + H2O ⇌ Carboxylic acid + NH3  (cytosol)
   Genes: lagg:B0E33_10030

16. CTP:tRNA cytidylyltransferase (rxn16221_c), EC 2.7.7.72
   tRNA with a 3' cytidine + CTP ⇌ tRNA with a 3' CC + PPi + H+  (cytosol)
   Genes: hsd:SD1D_2359 or jpo:G7058_11125

17. ATP:tRNA adenylyltransferase (rxn16223_c), EC 2.7.7.72
   tRNA with a 3' CC + ATP ⇌ tRNA with a 3' CCA end + PPi + H+  (cytosol)
   Genes: hsd:SD1D_2359 or jpo:G7058_11125

18. Dolichyl-phosphate-D-mannose:protein O-D-mannosyltransferase (rxn11590_c), EC 2.4.1.109
   Protein serine + Dolichyl phosphate D-mannose ⇌ Dolichyl phosphate + O-D-Mannosylprotein + H+  (cytosol)
   Genes: pdh:B9T62_35460

19. Udp Glucose Nad 6 Oxidoreductase (rxn31394_c)
   H2O + NAD + UDP-glucose → NADH + 4 H+ + UDPglucuronate  (cytosol)
   Genes: eha:Ethha_0653

20. Purine-Nucleoside:Phosphate Ribosyltransferase (rxn01684_c), EC 2.4.2.1
   Purine + Ribose 1-phosphate → Nebularine + Phosphate  (cytosol)
   Genes: anr:Ana3638_17820

21. Fructokinase (rxn33497_c), EC 2.7.1.1, 2.7.1.4
   ATP + D-Fructose ⇌ ADP + H+ + D-fructose-6-phosphate  (cytosol)
   Genes: cthm:CFE_0367

22. Aconitate Hydratase, Glyoxysome (rxn35518_c), EC 4.2.1.3
   Citrate ⇌ Isocitrate  (cytosol)
   Genes: anr:Ana3638_16505

23. Glycodeoxycholate amidohydrolase (rxn03094_c), EC 3.5.1.24
   Glycodeoxycholate + H2O ⇌ Deoxycholate + Glycine  (cytosol)
   Genes: cmiu:B1H56_09150

24. Taurodeoxycholate amidohydrolase (rxn03095_c), EC 3.5.1.24
   Taurodeoxycholate + H2O ⇌ Taurine + Deoxycholate  (cytosol)
   Genes: cmiu:B1H56_09150

25. [enzyme]-S-sulfanylcysteine:tRNA-uridine sulfurtransferase(ATP-hydrolysing) (rxn14132_c), EC 2.8.1.4
   tRNA uridine + C15812 + ATP ⇌ tRNA containing s2U + C15811 + PPi + AMP  (cytosol)
   Genes: rxy:Rxyl_1354 or cpy:Cphy_2905

26. Melibiose Galactohydrolase (Glc-A) (rxn34775_c)
   H2O + Melibiose ⇌ Galactose + ALPHA-D-GLUCOSE  (cytosol)
   Genes: rch:RUM_10930

27. B-Galactosidase (rxn29965_c), EC 3.2.1.108, 3.2.1.23
   D-Glucose + Galactose → LACT + H2O  (cytosol)
   Genes: marf:CJ739_723 or fpal:HYN49_04050 or taj:C1A40_05145 or pswu:SY83_13510

28. Histidinol dehydrogenase (rxn28381_c), EC 1.1.1.23
   H2O + 2 NAD + L-Histidinol ⇌ 2 NADH + 3 H+ + L-Histidine  (cytosol)
   Genes: eel:EUBELI_01022

29. 3-Methyl-2-Oxobutanoate:Lipoamide Oxidoreductase(Decarboxylating And Acceptor-2-Methylpropanoylating) (rxn30541_c), EC 1.2.4.4
   Lipoamide + H+ + 3-Methyl-2-oxobutanoate → S-(2-Methylpropionyl)-dihydrolipoamide + CO2  (cytosol)
   Genes: vbl:L21SP4_02476

30. 2-oxoisovalerate dehydrogenase, putative / 3-methyl-2-oxobutanoate dehydrogenase, putative / branched-chain alpha-keto acid dehydrogenase E1 alpha subunit, putative (rxn31250_c), EC 1.2.4.4
   2-Oxo-3-methylvalerate + H+ + Lipoamide ⇌ S-(2-Methylbutanoyl)-dihydrolipoamide + CO2  (cytosol)
   Genes: vbl:L21SP4_02476

31. Cyanoglycoside glucohydrolase (rxn32425_c), EC 3.2.1.21
   Cyanoglycoside + H2O ⇌ Cyanohydrin + D-Glucose  (cytosol)
   Genes: rix:RO1_24560

32. Nicotinate Nucleotide Pyrophosphate Phosphoribosyltransferase Carboxylating (rxn31437_c)
   H+ + 5 PRPP + 3 Quinolinate → 13 CO + 6 PPi + 3 Nicotinate ribonucleotide  (cytosol)
   Genes: coo:CCU_24270

33. Hydrogen-sulfide:ferredoxin oxidoreductase (rxn35488_c), EC 1.8.7.1
   7 H+ + Selenite + 6 Reducedferredoxin ⇌ 3 H2O + Selenide + 6 Oxidizedferredoxin  (cytosol)
   Genes: hhl:Halha_2341

34. NADH:(quinone-acceptor) oxidoreductase (rxn06429_c), EC 1.6.5.2
   Vitamin K + NADH + H+ ⇌ Reduced Vitamin K + NAD  (cytosol)
   Genes: pta:HPL003_03345

35. Acetaldehyde oxime hydro-lyase (rxn02030_c), EC 4.99.1.5
   Aldoxime ⇌ R-CN + H2O  (cytosol)
   Genes: noh:G5V57_16060

36. dTDPglucose 4-epimerase (rxn32605_c), EC 5.1.3.2
   dTDPglucose ⇌ dTDP-galactose  (cytosol)
   Genes: cct:CC1_00320 or csu:CSUB_C0187

37. GDP-mannose:D-Glc-beta-(1->4)-Glc-alpha-1-diphospho-ditrans,octacis-undecaprenol 3-alpha-mannosyltransferase (rxn16581_c), EC 2.4.1.252
   D-Glc-beta-(1->4)-Glc-alpha-1-diphospho-ditrans,octacis-undecaprenol + GDP-mannose ⇌ D-Man-alpha-(1->3)-D-Glc-beta-(1->4)-D-Glc-alpha-1-diphospho-ditrans,octacis-undecaprenol + GDP  (cytosol)
   Genes: mmb:Mmol_1788

38. ATP:N-acetyl-D-glucosamine 1-phosphotransferase (rxn15882_c), EC 2.7.1.162
   N-Acetyl-beta-D-glucosamine + ATP ⇌ 2-acetamido-2-deoxy-1-O-phosphonato-alpha-D-glucopyranose + ADP + H+  (cytosol)
   Genes: mro:MROS_1678 or mesp:C1M53_09995

39. N,N'-diacetylchitobiose:phosphate N-acetyl-D-glucosaminyltransferase (rxn16785_c), EC 2.4.1.280
   N-Acetyl-beta-D-glucosamine + 2-acetamido-2-deoxy-1-O-phosphonato-alpha-D-glucopyranose → Phosphate + Chitobiose  (cytosol)
   Genes: cew:EKH84_19080

40. precorrin-6Y C5,15-methyltransferase (decarboxylating) (rxn04051_c), EC 2.1.1.132
   Cobalt-precorrin 6B + 2 S-Adenosyl-L-methionine ⇌ Cobalt-precorrin 8 + CO2 + 2 S-Adenosyl-homocysteine + H+  (cytosol)
   Genes: ssg:Selsp_0920 or fnf:BSQ88_01155

41. tRNA-guanine:queuine tRNA-ribosyltransferase (rxn06485_c), EC 2.4.2.29
   Base Q + tRNA guanine ⇌ tRNA queuine + Guanine  (cytosol)
   Genes: anr:Ana3638_10750 or psf:PSE_3210

42. 4-(phosphonooxy)threonine:NAD oxidoreductase (rxn11663_c), EC 1.1.1.262
   NAD + 4-(Phosphonooxy)-threonine → NADH + CO2 + 3-Amino-2-oxopropyl phosphate  (cytosol)
   Genes: rhj:HZY79_12550

43. protoporphyrinogen oxidase (anaerobic) (rxn09180_c), EC 1.3.3.4
   3 Fumarate + ProtoporphyrinogenIX ⇌ 3 Succinate + Protoporphyrin  (cytosol)

44. protoporphyrinogen oxidase anaerobic (rxn13893_c)
   ProtoporphyrinogenIX ⇌ 6 H+ + Protoporphyrin  (cytosol)

45. diacylglycerol kinase (n-C16:0) (rxn34879_c), EC 2.7.1.107
   1,2-Diacyl-sn-glycerol dihexadecanoyl + ATP ⇌ 1,2-dihexadecanoyl-sn-glycerol 3-phosphate + ADP  (cytosol)

46. palmitoyl-1-acylglycerol-3-phosphate O-acyltransferase (rxn10211_c), EC 2.3.1.51
   1-hexadecanoyl-sn-glycerol 3-phosphate + Palmitoyl-CoA ⇌ CoA + 1,2-dihexadecanoyl-sn-glycerol 3-phosphate  (cytosol)

47. CDP-Diacylglycerol pyrophostatase (n-C16:0) (rxn08202_c), EC 3.6.1.26
   CDP-1,2-dihexadecanoylglycerol + H2O ⇌ CMP + H+ + 1,2-dihexadecanoyl-sn-glycerol 3-phosphate  (cytosol)

48. CDP-Diacylglycerol pyrophostatase (n-C14:0) (rxn08200_c), EC 3.6.1.26
   CDP-1,2-ditetradecanoylglycerol + H2O ⇌ 1,2-ditetradecanoyl-sn-glycerol 3-phosphate + CMP + H+  (cytosol)

49. diacylglycerol kinase (n-C14:0) (rxn08295_c), EC 2.7.1.107
   1,2-Diacyl-sn-glycerol ditetradecanoyl + ATP ⇌ ADP + 1,2-ditetradecanoyl-sn-glycerol 3-phosphate  (cytosol)

50. 1-tetradecanoyl-sn-glycerol 3-phosphate O-acyltransferase (n-C14:0) (rxn08084_c), EC 2.3.1.51
   1-tetradecanoyl-sn-glycerol 3-phosphate + H+ + Myristoyl-ACP ⇌ 1,2-ditetradecanoyl-sn-glycerol 3-phosphate + ACP  (cytosol)

51. glycerol-3-phosphate acyltransferase (C14:0) (rxn08547_c), EC 2.3.1.15
   Glycerol-3-phosphate + Myristoyl-ACP ⇌ ACP + 1-tetradecanoyl-sn-glycerol 3-phosphate  (cytosol)

52. acetate:[acyl-carrier-protein] ligase (AMP-forming) (rxn16317_c), EC 6.2.1.35
   ATP + Acetate + ACP ⇌ PPi + AMP + H+ + Acetyl-ACP  (cytosol)

53. alcohol dehydrogenase [NAD(P)+] (rxn35958_c), EC 1.1.1.71
   Fenchyl alcohol + NAD + H+ ⇌ (R)-(+)-Citronellal + NADH  (cytosol)

54. Aldehyde Dehydrogenase [Nad(P)+] (rxn36479_c), EC 1.2.1.5
   H2O + NADP + (R)-(+)-Citronellal ⇌ NADPH + Decanoate  (cytosol)

55. palmitoyl-UDP-glucosyltransferase (monoglucosyl) (rxn10280_c)
   UDP-glucose + 1,2-Diacyl-sn-glycerol dihexadecanoyl ⇌ UDP + Monoglucosyl-1,2 dipalmitoylglycerol  (cytosol)

56. Lipid composition (lipid_rxn)
   0.005 Diglucosyl-1,2 dipalmitoylglycerol + 0.005 Diglucosyl-1,2 dimyristoylglycerol + 0.005 Monoglucosyl-1,2 dipalmitoylglycerol + 0.005 Monoglucosyl-1,2 dimyristoylglycerol + 0.005 Phosphatidylglycerophosphate ditetradecanoyl + 0.005 Phosphatidylglycerophosphate dihexadecanoyl + 0.005 Phosphatidylglycerol dioctadecanoyl → Lipid  (cytosol)

57. palmitoyl-UDP-glucosyltransferase (diglucosyl) (rxn10271_c)
   UDP-glucose + Monoglucosyl-1,2 dipalmitoylglycerol ⇌ UDP + Diglucosyl-1,2 dipalmitoylglycerol  (cytosol)

58. Aminotransferase (rxn11347_c)
   L-Methionine + 3MOP ⇌ L-Isoleucine + 4-methylthio 2-oxobutyrate  (cytosol)

59. DNA replication (dna_rxn)
   dATP + 0.5 dCTP + TTP + 0.5 dGTP + 4 ATP + H2O → DNA replication + 4 ADP + 4 Phosphate + PPi  (cytosol)

60. NAD kinase (dATP) (rxn10057_c), EC 2.7.1.23
   NAD + dATP ⇌ NADP + H+ + dADP  (cytosol)

61. L-homocysteine hydrogen-sulfide-lyase (rxn14246_c), EC 4.4.1.2
   Homocysteine ⇌ 2-Aminobut-2-enoate + H+ + H2S  (cytosol)

62. Hydrogen Sulfide Nadp Oxidoreductase (rxn31408_c)
   H2S + 3 H2O + NADP ⇌ NADPH + 5 H+ + Sulfite  (cytosol)
   Genes: coo:CCU_23330 or rpc:RPC_0660

63. O3-Acetyl-L-serine acetate-lyase (adding hydrogen sulfide) (rxn33241_c), EC 2.5.1.47, 2.5.1.49
   H2S2O3 + O-Acetyl-L-serine + trdrd ⇌ Acetate + H+ + Sulfite + L-Cysteine + trdox  (cytosol)
   Genes: pfla:Pflav_073950 or rix:RO1_36140 or bprs:CK3_15580 or coo:CCU_23320 or emt:CPZ25_018580 or coo:CCU_23190

64. O-Succinylhomoserine (Thiol)-Lyase (rxn32907_c), EC 2.5.1.48
   L-Cysteine + O-Succinyl-L-homoserine → Cystathionine + Succinate + H+  (cytosol)
   Genes: mdu:MDUV_00370

65. 2'-Deoxyribonucleoside Triphosphate:Oxydized-Thioredoxin 2'-Oxidoreductase (rxn06648_c), EC 1.17.4.2
   2'-Deoxyribonucleoside triphosphate + H2O + trdox ⇌ Ribonucleoside triphosphate + trdrd  (cytosol)
   Genes: cace:CACET_c36640

66. Peptidoglycan synthesis (peptidoglycan_rxn)
   Undecaprenyl-diphospho-N-acetylmuramoyl-(N-acetylglucosamine)-L-alanyl-gamma-D-glutamyl-L-lysyl-D-alanyl-D-alanine + Undecaprenyl-diphospho-N-acetylmuramoyl--N-acetylglucosamine-L-ala-D-glu-meso-2-6-diaminopimeloyl-D-ala-D-ala + 4 ATP + H2O → generic peptidoglycan (mass) + Bactoprenyl diphosphate + 0.5 D-Alanine + 4 ADP + 4 Phosphate  (cytosol)

67. Gram positive cell wall biosynthesis (GmPos_cellwall)
   0.05 Teichoic acid + 1.5 generic peptidoglycan (mass) → Cell Wall polymer  (cytosol)

68. myristoyl-UDP-glucosyltransferase (monoglucosyl) (rxn10281_c)
   UDP-glucose + 1,2-Diacyl-sn-glycerol ditetradecanoyl ⇌ UDP + Monoglucosyl-1,2 dimyristoylglycerol  (cytosol)

69. myristoyl-UDP-glucosyltransferase (diglucosyl) (rxn10272_c)
   UDP-glucose + Monoglucosyl-1,2 dimyristoylglycerol ⇌ UDP + Diglucosyl-1,2 dimyristoylglycerol  (cytosol)

70. RNA transcription (rna_rxn)
   0.5 CTP + 0.5 UTP + 2 ATP + 0.5 GTP + H2O → RNA transcription + 2 ADP + 2 Phosphate + PPi  (cytosol)

71. rxn41598_c, EC 1.18.6.2
   40 H2O + 40 ATP + N2 + 12 Reduced-ferredoxins ⇌ 40 ADP + 40 Phosphate + 2 NH3 + 26 H+ + 3 H2 + 12 Oxidized-ferredoxins  (cytosol)

72. 1,2-Dihydroxy-1,2-dihydrophenylacetyl-CoA Hydratase/Isomerase/Ketothiolase complex (rxn12772_c)
   1,2-Dihydroxy-1,2-dihydrophenylacetyl-CoA + 2 H2O + CoA ⇌ Acetyl-CoA + H+ + (3S)-3-Hydroxyadipyl-CoA + H2  (cytosol)

73. Acetyl-Coa Carboxylase (Biotin-Dependent) (rxn34705_c), EC 6.4.1.2
   Acetyl-CoA + Carboxybiotin-carboxyl-carrier protein ⇌ Malonyl-CoA + Holo-[carboxylase]  (cytosol)
   Genes: cpat:CLPA_c39540 or clt:CM240_2644

74. B-Ketoacyl Synthetase (Palmitate, N-C16:0) (rxn05291_c)
   14 NADPH + Acetyl-CoA + 20 H+ + 7 Malonyl-CoA → 6 H2O + 14 NADP + 8 CoA + 7 CO2 + Palmitate  (cytosol)

75. biotin carboxylase (rxn34708_c), EC 6.3.4.14
   H2CO3 + Holo-[carboxylase] + ATP ⇌ Carboxybiotin-carboxyl-carrier protein + ADP + Phosphate + H+  (cytosol)
   Genes: carc:NY10_479

76. Cofactor Pool (cofactor_rxn)
   0.005 Mn2+ + 0.005 Fe2+ + 0.005 K+ + 0.005 BIOT + 0.005 PAN + 0.005 Pyridoxol + 0.005 Folate + 0.005 Nicotinamide + 0.005 ABEE + 0.005 Riboflavin + 0.005 Thiamin + 0.005 Co2+ + 0.005 Mg + 0.005 Na+ + 0.005 Ca2+ + 0.005 Cl- + 0.005 Acetyl-CoA + 0.0005 CoA + 0.0005 FAD + 0.005 NAD + 0.005 NADH + 0.005 NADP + 0.005 NADPH + 0.005 ATP + 0.005 ADP + 0.5 Phosphate + 0.005 PPi + 0.005 GTP + 0.005 GDP → Cofactor Pool  (cytosol)

77. Fatty acid oxidation (octadecanoate) (rxn10106_c)
   8 NADH + PPi + AMP + 9 Acetyl-CoA + 9 H+ + 8 FADH2 → 8 H2O + ATP + 8 NAD + 9 CoA + 8 FAD + ocdca  (cytosol)

78. Lysophospholipase L1 (2-acylglycerophosphotidate, n-C18:0) (periplasm) (rxn08801_c), EC 3.1.1.5
   1-octadecanoyl-sn-glycerol 3-phosphate + H2O ⇌ ocdca + H+ + Glycerol-3-phosphate  (cytosol)

79. Phosphatidylglycerol synthase (n-C16:0) (rxn09111_c), EC 2.7.8.5
   CDP-1,2-dihexadecanoylglycerol + Glycerol-3-phosphate ⇌ Phosphatidylglycerophosphate dihexadecanoyl + CMP  (cytosol)

80. Phosphatidylglycerol synthase (n-C14:0) (rxn09109_c), EC 2.7.8.5
   CDP-1,2-ditetradecanoylglycerol + Glycerol-3-phosphate ⇌ Phosphatidylglycerophosphate ditetradecanoyl + CMP  (cytosol)

81. Glycerol-3-Phosphate: Acyl-Coa Acyltransferase (16:0) (rxn10202_c), EC 2.3.1.15
   H+ + Glycerol-3-phosphate + Palmitoyl-CoA ⇌ CoA + 1-hexadecanoyl-sn-glycerol 3-phosphate  (cytosol)

82. Phospholipase A2 (phosphatidate, n-C18:0) (periplasm) (rxn09149_c), EC 3.1.1.4
   H2O + 1,2-dioctadecanoyl-sn-glycerol 3-phosphate ⇌ 2 H+ + ocdca + 1-octadecanoyl-sn-glycerol 3-phosphate  (cytosol)

83. Fatty acid oxidation (Dodecanoate, Lauric Acid, C12:0) (rxn30478_c)
   5 NADH + PPi + AMP + 6 Acetyl-CoA + 6 H+ + 5 FADH2 → 5 H2O + ATP + 5 NAD + 6 CoA + 5 FAD + ddca  (cytosol)

84. FA_Synth (rxn30666_c)
   H2O + 7 ATP + 14 NADPH + 8 Acetyl-CoA + 6 H+ → 14 NADP + 7 ADP + 7 Phosphate + 8 CoA + Palmitate  (cytosol)

85. nitrogenase (rxn10580_c)
   32 H2O + 32 ATP + N2 + 8 ferredoxin (reduced) 2[4Fe-4S] ⇌ 32 ADP + 32 Phosphate + 2 NH3 + 22 H+ + H2 + 8 ferredoxin (oxidized) 2[4Fe-4S]  (cytosol)

86. Phenylacetyl-CoA oxygenase/reductase (rxn12776_c)
   O2 + Phenylacetyl-CoA + H2 ⇌ 1,2-Dihydroxy-1,2-dihydrophenylacetyl-CoA  (cytosol)

87. RXN-11289 (rxn28184_c)
   Isopentenyldiphosphate + DMAPP + H2 ⇌ neryl diphosphate + PPi + 4 H+  (cytosol)

88. RXN-11280 (rxn28180_c)
   neryl diphosphate + 3 H+ ⇌ neryl cation + PPi  (cytosol)

89. RXN-11281 (rxn28181_c)
   neryl cation ⇌ alpha-terpinyl cation + H2  (cytosol)

90. RXN-11287 (rxn28183_c)
   alpha-terpinyl cation ⇌ (-)-beta-Phellandrene + H+  (cytosol)

91. indolepyruvate ferredoxin oxidoreductase (phenylpyvurate) (rxn10562_c)
   2 ferredoxin (oxidized) 2[4Fe-4S] + CoA + Phenylpyruvate ⇌ 2 ferredoxin (reduced) 2[4Fe-4S] + CO2 + H+ + Phenylacetyl-CoA  (cytosol)

92. 2-oxoglutarate synthase (reversible) (rxn10585_c)
   CoA + 2-Oxoglutarate + 2 ferredoxin (oxidized) 2[4Fe-4S] ⇌ CO2 + H+ + Succinyl-CoA + 2 ferredoxin (reduced) 2[4Fe-4S]  (cytosol)

93. 4-Aminobenzoate Hydroxylase (rxn18920_c), EC 1.14.13.27
   O2 + 2 H+ + ABEE + NADH-P-OR-NOP ⇌ H2O + CO2 + p-Aminophenol + NAD(P)+  (cytosol)

94. Nitric Oxide,Nad(P)H:Oxygen Oxidoreductase (rxn20769_c), EC 1.14.12.17
   2 NO + 2 O2 + NADH-P-OR-NOP ⇌ H+ + 2 Nitrate + NAD(P)+  (cytosol)

95. Pyruvate decarboxylase (rxn38911_c), EC 4.1.1.1
   Glyoxalate + H+ ⇌ CO2 + Formaldehyde  (cytosol)

96. Teichoic acid biosynthesis (teichoicacid_rxn)
   N-Acetyl-beta-D-mannosaminyl-1,4-N-acetyl-D- glucosaminyldiphosphoundecaprenol + CDPglycerol → CMP + Teichoic acid  (cytosol)

97. rxn40643_c, EC 1.14.14.47
   4 O2 + 2 L-Arginine + 4 H+ + 3 Reduced-flavodoxins ⇌ 4 H2O + 2 Citrulline + 2 NO + 3 Oxidized-flavodoxins  (cytosol)

98. Sodium Pump (rxn18910_c), EC 3.6.3.9, 7.2.2.l
   H2O [extracellular] + ATP [cytosol] + 2 K+ [extracellular] + 3 Na+ [extracellular] ⇌ ADP [cytosol] + Phosphate [cytosol] + H+ [cytosol] + 2 K+ [cytosol] + 3 Na+ [cytosol]

99. ATP:adenylylsulfate 3'-phosphotransferase (rxn03372_c), EC 2.7.1.25
   Adenylylselenate + ATP ⇌ 3'-Phosphoadenylylselenate + ADP + H+  (cytosol)
   Genes: siw:GH266_22315 or ehl:EHLA_0131 or bju:BJ6T_83700 or bob:GN304_01215 or fpla:A4U99_03100 or rpc:RPC_4017 or ctyk:CTK_C12920 or age:AA314_06455 or pcay:FRD00_13355

100. Cytochrome C Oxidase (rxn33884_c), EC 1.7.2.1, 1.9.3.1
   4 Cytochrome c2+ + O2 + 4 H+ ⇌ 4 Cytochrome c3+ + 2 H2O  (cytosol)
   Genes: hhy:Halhy_4875

101. AMP,sulfite:(acceptor) oxidoreductase (rxn13994_c), EC 1.8.99.2
   AMP + 2 Cytochrome c3+ + Selenite ⇌ 2 Cytochrome c2+ + Adenylylselenate  (cytosol)
   Genes: ert:EUR_26600 or era:ERE_07490 or str:Sterm_3521

102. cardiolipin hydrolase (periplasm, n-C18:0) (rxn08224_c)
   cardiolipin tetraoctadecanoyl + H2O ⇌ 1,2-dioctadecanoyl-sn-glycerol 3-phosphate + Phosphatidylglycerol dioctadecanoyl  (cytosol)

103. cardiolipin synthase (periplasmic, n-C18:0) (rxn08231_c)
   2 Phosphatidylglycerol dioctadecanoyl ⇌ Glycerol + cardiolipin tetraoctadecanoyl  (cytosol)